N(7)-methylguanine-tRNA biosynthesis in Prosthecomicrobium pneumaticum

Class: tRNA modification. Proteins placed by automatic annotation (unreviewed entries).

Member: tRNA (guanine(46)-N(7))-methyltransferase (EC 2.1.1.33). Genes: trmB (GGQ63_003108, A0A7W9FNP7)
  guanosine(46) in tRNA + S-adenosyl-L-methionine = N(7)-methylguanosine(46) in tRNA + S-adenosyl-L-homocysteine [RHEA:42708]
